Organism: Methanobacterium formicicum. Proteins placed by automatic annotation (unreviewed entries).

Sub-pathway: L-leucine from 3-methyl-2-oxobutanoate
Step 2 of 4: 3-isopropylmalate dehydratase (EC 4.2.1.33). Genes: leuC2 (MB9_0370, A0A089ZHH8), leuD (MB9_2331, A0A090I3G5), leuC1 (MB9_2332, A0A090I657)
  (2R,3S)-3-isopropylmalate = (2S)-2-isopropylmalate [RHEA:32287]
Step 4 of 4: branched-chain-amino-acid transaminase (EC 2.6.1.42). Genes: ilvE (MB9_2442, A0A089Z7P8)
  L-valine + 2-oxoglutarate = 3-methyl-2-oxobutanoate + L-glutamate [RHEA:24813]
  L-leucine + 2-oxoglutarate = 4-methyl-2-oxopentanoate + L-glutamate [RHEA:18321]
  L-isoleucine + 2-oxoglutarate = (S)-3-methyl-2-oxopentanoate + L-glutamate [RHEA:24801]

Pathway: L-leucine biosynthesis (amino-acid biosynthesis) in Methanobacterium formicicum.
